Organism: Rhodobacter capsulatus SB 1003. Proteins placed by automatic annotation (unreviewed entries).

Sub-pathway: UMP from uracil
Step 1 of 1: uracil phosphoribosyltransferase (EC 2.4.2.9). Genes: upp (RCAP_rcc00447, D5AMS3)
  UMP + diphosphate = 5-phospho-alpha-D-ribose 1-diphosphate + uracil [RHEA:13017]

Pathway: UMP biosynthesis via salvage pathway (pyrimidine metabolism) in Rhodobacter capsulatus SB 1003.
